Organism: Hoylesella marshii DSM 16973 = JCM 13450. Proteins placed by automatic annotation (unreviewed entries).

Sub-pathway: IMP from hypoxanthine
Step 1 of 1: hypoxanthine phosphoribosyltransferase (EC 2.4.2.8). Genes: hpt (HMPREF0658_1342, E0NT41)
  IMP + diphosphate = hypoxanthine + 5-phospho-alpha-D-ribose 1-diphosphate [RHEA:17973]
  GMP + diphosphate = guanine + 5-phospho-alpha-D-ribose 1-diphosphate [RHEA:25424]

Pathway: IMP biosynthesis via salvage pathway (purine metabolism) in Hoylesella marshii DSM 16973 = JCM 13450.
